EMBL GEMs Actinopolymorpha singaporensis DSM 22024: genome-scale metabolic model of Actinopolymorpha singaporensis DSM 22024
Built automatically with CarveMe from the RefSeq genome (Machado et al. 2018, PMID 30192979).

The model has 1511 reactions, 1082 metabolites and 952 genes. Metabolites by compartment: cytosol 809, periplasm 137, extracellular space 136.
The model file names no subsystems; reactions are grouped by the subsystem or pathway that their identifiers have in BiGG, VMH, KEGG or MetaCyc, so a group may be only a fragment of its pathway.

Subsystems (reactions, genes):
- Exchange and demand reactions: 138, 0
- Alternate Carbon Metabolism: 119, 123
- Cofactor and Prosthetic Group Biosynthesis: 111, 110
- Cell Envelope Biosynthesis: 101, 55
- Transport, Inner Membrane: 98, 54
- Nucleotide Salvage Pathway: 94, 64
- Transport: 82, 107
- Glycerophospholipid metabolism: 57, 16
- Membrane Lipid Metabolism: 51, 20
- Inorganic Ion Transport and Metabolism: 37, 26
- Transport, Outer Membrane Porin: 34, 1
- Arginine and proline metabolism: 30, 30
- Transport, extracellular: 28, 15
- Glycolysis / Gluconeogenesis: 22, 39
- Murein Recycling: 21, 9
- Purine and Pyrimidine Biosynthesis: 21, 26
- Valine, leucine, and isoleucine metabolism: 20, 20
- Tyrosine, Tryptophan, and Phenylalanine Metabolism: 19, 25
- Reactions with no subsystem: 16, 9
- Histidine metabolism: 16, 18
- Carbohydrates and related molecules: 14, 11
- Threonine and Lysine Metabolism: 14, 25
- Methionine Metabolism: 13, 11
- Oxidative Phosphorylation: 13, 32
- Folate Metabolism: 13, 14
- Murein Biosynthesis: 11, 7
- Pyruvate metabolism: 10, 13
- Glycine and Serine Metabolism: 10, 18
- Cysteine Metabolism: 9, 16
- Pentose phosphate pathway: 9, 13
- Citric Acid Cycle: 8, 12
- Anaplerotic Reactions: 8, 9
- Transport, Outer Membrane: 7, 1
- 4 hydroxyphenylacetate catabolism: 7, 4
- Aromatic Compounds Degradation, B Ketoadipate pathway: 7, 3
- Fatty Acid Metabolism: 7, 6
- Tyrosine metabolism: 6, 4
- PHAs Metabolism: 6, 1
- Vitamins and Cofactor Biosynthesis: 6, 6
- Redox Metabolism: 6, 10
- Lysine metabolism: 6, 5
- Amino acids and related molecules: 6, 6
- Central Metabolism: 6, 13
- Mannan Metabolism: 6, 2
- Lipids: 5, 3
- Alanine and Aspartate Metabolism: 5, 8
- Nitrogen metabolism: 5, 2
- Aromatic Compound degradation: 5, 3
- Valine, leucine and isoleucine degradation: 5, 2
- TCA cycle: 4, 5
- Amino Acid Metabolism: 4, 6
- Methylglyoxal Metabolism: 4, 7
- Polyprenyl Metabolism: 4, 1
- Pyrimidine metabolism: 4, 3
- Fructose and mannose metabolism: 4, 6
- Phosphate and sulfur: 4, 2
- Xylan Metabolism: 4, 2
- Glutamate metabolism: 4, 5
- Glycine, serine, alanine, and threonine metabolism: 4, 4
- Glyoxylate Metabolism: 4, 3
- Lipopolysaccharide Biosynthesis / Recycling: 4, 0
- Glycolysis: 3, 2
- Fatty Acid Degradation: 3, 4
- Propanoate metabolism: 3, 3
- Nucleotide Metabolism: 3, 2
- Starch and sucrose metabolism: 3, 3
- Other Amino Acid Metabolism: 3, 3
- Fatty acid activation: 3, 3
- Energy Metabolism: 3, 4
- Sulfur metabolism: 3, 3
- Membrane bioenergetics: 3, 3
- Galactose metabolism: 3, 2
- Glyoxylate and dicarboxylate metabolism: 3, 8
- Nucleotides and nucleic acids: 2, 0
- Nucleotides: 2, 3
- Purine synthesis: 2, 1
- Glycerolipid metabolism: 2, 3
- Glycine, serine and threonine metabolism: 2, 1
- Alternate Carbon and Nitrogen source, Amines and Polyamines Metabolism: 2, 1
- Butanoate metabolism: 2, 1
- Folate biosynthesis: 2, 0
- Riboflavin metabolism: 2, 1
- Putative Transporters: 2, 1
- Glucan Metabolism: 2, 2
- Purine metabolism: 2, 2
- Glutathione metabolism: 2, 2
- Channel-type facilitator: 2, 2
- Laminarine Metabolism: 2, 2
- Sugar Metabolism: 2, 2
- NAD Metabolism: 2, 3
- Biomass and maintenance functions: 2, 3
- Gluconeogenesis: 2, 4
- Respiration: 2, 2
- Cofactor Metabolism: 2, 2
- Benzoate degradation: 1, 1
- Aminosugars metabolism: 1, 1
- Coenzymes and prosthetic groups: 1, 0
- IMP Biosynthesis: 1, 3
- Ubiquinone Biosynthesis: 1, 1
- Starch metabolism: 1, 1
- Urea cycle/amino group metabolism: 1, 1
- Other function: 1, 1
- UTP/CTP de novo Synthesis: 1, 1
- Phenylacetyl-CoA pathway: 1, 3
- Respiratory chain: 1, 2
- One carbon pool by folate: 1, 1
- Membrane Metabolism: 1, 0
- Glycogen Metabolism: 1, 1
- Terpenoid backbone biosynthesis: 1, 1
- Inositol phosphate metabolism: 1, 3
- 1 2 Propanediol Catabolism: 1, 1
- Inositol Metabolism: 1, 1
- Nicotinate and nicotinamide metabolism: 1, 1
- Other: 1, 0
- Photorespiration/Glyoxylate Degredation: 1, 0
- Aromatic Acid Breakdown: 1, 1
- Phenylalanine metabolism: 1, 5
- CoA Biosynthesis: 1, 1
- Calvin cycle/Pentose phosphate pathway: 1, 1
- Vitamin B6 metabolism: 1, 1
- Pyridoxine Metabolism: 1, 1
- Raffinose Metabolism: 1, 2
- Alternate Carbon source: 1, 1
- Carbon fixation: 1, 2
- Secondary transporters: 1, 0
- SUC transport: 1, 0
- Lipopolysaccharide biosynthesis: 1, 1
- Cofactor and Prosthetic Group Metabolism: 1, 4
- Thiamine metabolism: 1, 1
- Tryptophan metabolism: 1, 3
- Aminosugar metabolism: 1, 3

Biomass reaction Biomass reaction: 0.000215957 10-Formyltetrahydrofolate + 0.497466 L-Alanine + 0.000215957 S-Adenosyl-L-methionine + 0.286451 L-Arginine + 0.233442 L-Asparagine + 0.233442 L-Aspartate + 52.4155 ATP + 0.00504062 Calcium + 0.00504062 Chloride + 0.000557809 Coenzyme A + 9.68419e-05 Co2+ + 0.129292 CTP + 0.000686609 Cu2+ + 0.0886878 L-Cysteine + 0.0253397 DATP + 0.0261638 DCTP + 0.0261638 DGTP + 0.0253397 DTTP + 0.000215957 Flavin adenine dinucleotide oxidized + 0.00650293 Fe2+ + 0.00756142 Fe3+ + 0.254849 L-Glutamine + 0.254849 L-Glutamate + 0.59329 Glycine + 0.208303 GTP + 47.0666 H2O + 0.0917461 L-Histidine + 0.281354 L-Isoleucine + 0.189029 Potassium + 0.436303 L-Leucine + 0.332324 L-Lysine + 0.148832 L-Methionine + 0.00840103 Magnesium + 0.000215957 5,10-Methylenetetrahydrofolate + 0.000669178 Mn2+ + 9.68419e-05 Menaquinol 8 + 0.00177318 Nicotinamide adenine dinucleotide + 0.000432883 Nicotinamide adenine dinucleotide phosphate + 0.179414 L-Phenylalanine + 0.214074 L-Proline + 0.000215957 Pyridoxal 5'-phosphate + 0.000215957 Riboflavin + 0.208977 L-Serine + 0.004201 Sulfate + 0.000215957 5,6,7,8-Tetrahydrofolate + 0.000215957 Thiamine diphosphate + 0.245675 L-Threonine + 0.0550478 L-Tryptophan + 0.133541 L-Tyrosine + 0.0968419 Undecaprenyl-diphospho-N-acetylmuramoyl-(N-acetylglucosamine)-L-ala-D-glu-meso-2,6-diaminopimeloyl-D-ala-D-ala + 0.139553 UTP + 0.409798 L-Valine + 0.000330231 Zinc => 52.2462 ADP + 52.2462 H+ + 52.242 Phosphate + 0.749462 Diphosphate